XMP biosynthesis via de novo pathway in Rattus norvegicus

Class: Purine metabolism. Proteins placed by automatic annotation (unreviewed entries).

Sub-pathway: XMP from IMP
Step 1 of 1: IMP dehydrogenase (EC 1.1.1.205). Genes: Impdh2 (Q6P9U9), Impdh1 (A0A0A0MXZ8)
  IMP + NAD(+) + H2O = XMP + NADH + H(+) [RHEA:11708]
